Organism: Klebsiella pneumoniae subsp. pneumoniae HS11286. Proteins placed by automatic annotation (unreviewed entries).

Sub-pathway: protoheme from protoporphyrin-IX
Step 1 of 1: protoporphyrin ferrochelatase (EC 4.98.1.1); coproporphyrin ferrochelatase (EC 4.99.1.9). Genes: hemH (KPHS_12030, A0A0H3GNR2)
  heme b + 2 H(+) = protoporphyrin IX + Fe(2+) [RHEA:22584]
  Fe-coproporphyrin III + 2 H(+) = coproporphyrin III + Fe(2+) [RHEA:49572]

Not placed at a step:
Other members. Genes: KPHS_01450 (A0A0H3GH46)

Pathway: protoheme biosynthesis (porphyrin-containing compound metabolism) in Klebsiella pneumoniae subsp. pneumoniae HS11286.
